Pathway: Toll-like receptor signaling pathway - Coregonus clupeaformis (lake whitefish)
KEGG pathway cclu04620
Organism: Coregonus clupeaformis (lake whitefish) (Eukaryotes > Animals > Fishes > other Teleostei)
The steps and any description are KEGG's general ones. This genome's genes are matched to them by orthology.
Class: Organismal Systems > Immune system

Interactions and regulation (reference wiring, genes placed by orthology)
Key: -> activation, -| inhibition, => induced expression, =| repressed expression, --- binding, -+- dissociation, ..> indirect effect, -/- lost interaction, ... state change.
121543507 [TLR1] --- 121543120 [TLR2]/121571065 [TLR2]
121543120 [TLR2]/121571065 [TLR2] -> 121547551 [RAC1] group (121547551 [RAC1], 121551381 [RAC1], 121557115 [RAC1], 121577599 [RAC1]); myd88
121547551 [RAC1] group -> pik3cd group (pik3cd, 121533376 [PIK3CA_B_D], 121534970 [PIK3CA_B_D], zgc:158659, 121566901 [PIK3CA_B_D], 121567694 [PIK3CA_B_D], 121580697 [PIK3CA_B_D], 121533661 [PIK3R1_2_3], 121534059 [PIK3R1_2_3], 121535055 [PIK3R1_2_3], 121535583 [PIK3R1_2_3], 121540427 [PIK3R1_2_3], 121541581 [PIK3R1_2_3], 121576870 [PIK3R1_2_3], 121580765 [PIK3R1_2_3], 121581087 [PIK3R1_2_3], 121582619 [PIK3R1_2_3], 121584610 [PIK3R1_2_3])
pik3cd group -> akt1 group (akt1, akt3a, akt2, akt3b, 121533168 [AKT], 121541975 [AKT], 121544961 [AKT], 121548848 [AKT], 121552196 [AKT], 121567780 [AKT], 121579671 [AKT]) (indirect effect)
akt1 group -> 121532452 [NFKB1] group (121532452 [NFKB1], 121543405 [NFKB1], 121554756 [RELA], 121571123 [RELA]) (indirect effect)
121532452 [NFKB1] group => tnfb group (tnfb, 121573010 [TNF], 121585680 [TNF], 121585681 [TNF]); 121585177 [IL1B]/121587276 [IL1B]; il6/121585646 [IL6]; il12b2 group (il12b2, 121568492 [IL12A], 121581688 [IL12A], 121538036 [IL12B], 121574057 [IL12B], 121580153 [IL12B], 121586084 [IL12B]); 121550670 [IL8] group (121550670 [IL8], 121561428 [IL8], 121568225 [IL8], 121570517 [IL8]); 121583063 [CCL3]
myd88 -> 121557680 [FADD]/121573323 [FADD]; the complex of irak1 + 121531748 [IRAK4]
121557680 [FADD]/121573323 [FADD] -> casp10 group (casp10, 121535655 [CASP8], 121554909 [CASP8], 121581147 [CASP8])
the complex of irak1 + 121531748 [IRAK4] -> traf6
traf6 -> 121539145 [MAP3K7] group (121539145 [MAP3K7], 121545052 [MAP3K7], 121549021 [MAP3K7], 121552876 [MAP3K7]); 121543721 [IRF5]/121546289 [IRF5]
121539145 [MAP3K7] group -> 121573284 [IKBKB]; 121547737 [MAP2K6] group (121547737 [MAP2K6], 121551598 [MAP2K6], 121575920 [MAP2K6], 123482637 [MAP2K6], 123483342 [MAP2K6]); map2k4b group (map2k4b, 121556829 [MAP2K4], 121560426 [MAP2K4], 121582237 [MAP2K4], 121532559 [MAP2K7], 123481420 [MAP2K7]) (phosphorylation)
121573284 [IKBKB] phosphorylates 121539482 [NFKBIA] group (121539482 [NFKBIA], 121544745 [NFKBIA], 121552951 [NFKBIA], 121567159 [NFKBIA])
121539482 [NFKBIA] group -| 121532452 [NFKB1] group
map2k4b group phosphorylates mapk10 group (mapk10, 121539343 [JNK], 121541973 [JNK], 121544682 [JNK], 121547071 [JNK], 121553311 [JNK], 121568416 [JNK], 121582737 [JNK])
mapk10 group phosphorylates fosaa group (fosaa, 121538805 [FOS], 121552600 [FOS], 121556166 [FOS], 121556172 [FOS], 121533346 [JUN], 121535574 [JUN], 121539880 [JUN], 121573366 [JUN], 121581081 [JUN], 121583151 [JUN])
fosaa group => tnfb group; 121585177 [IL1B]/121587276 [IL1B]; il6/121585646 [IL6]; il12b2 group; 121550670 [IL8] group; 121583063 [CCL3]
121547737 [MAP2K6] group phosphorylates mapk14a group (mapk14a, mapk12a, 121531434 [P38], 121537818 [P38], 121537833 [P38], 121538239 [P38], 121543539 [P38], 121543540 [P38], 121545919 [P38], 121545988 [P38], 121548693 [P38], 121548705 [P38], 121574773 [P38], 121578329 [P38])
mapk14a group -> fosaa group
121543721 [IRF5]/121546289 [IRF5] => tnfb group; 121585177 [IL1B]/121587276 [IL1B]; il6/121585646 [IL6]; il12b2 group; 121550670 [IL8] group; 121583063 [CCL3]; 121550238 [IFNA] group (121550238 [IFNA], 121550643 [IFNA], 121550649 [IFNA], 121550868 [IFNA], 121561855 [IFNA], 121564507 [IFNA], 121564802 [IFNA], 121564805 [IFNA], 121569702 [IFNA], 121569703 [IFNA], 121570246 [IFNA], 121570247 [IFNA], 121570564 [IFNA], 121570566 [IFNA], 121570567 [IFNA], 121570568 [IFNA], 121570573 [IFNA], 121570574 [IFNA], 121570575 [IFNA], 121570576 [IFNA], 121570579 [IFNA], 123482511 [IFNA])
myd88 -> traf6
tab1 --- 121548996 [MAP3K7IP2]/121552425 [MAP3K7IP2]; 121539145 [MAP3K7] group
the complex of 121573284 [IKBKB] + 121542592 [IKBKA]/121547254 [IKBKA]/121568297 [IKBKA] + 121537221 [IKBKG]/121555481 [IKBKG] -> 121532452 [NFKB1]/121543405 [NFKB1]
121535318 [RIPK1]/121581011 [RIPK1] -| traf6
121549952 [MAP3K8]/121569803 [MAP3K8] -| 121532452 [NFKB1]/121543405 [NFKB1]
121549952 [MAP3K8]/121569803 [MAP3K8] phosphorylates map2k2b group (map2k2b, map2k2a, 121533527 [MAP2K2], 121581348 [MAP2K2])
map2k2b group phosphorylates mapk1 group (mapk1, 121550334 [ERK], 121584339 [ERK], 123491220 [ERK])
mapk1 group -> fosaa group
tlr3 -> ticam1
ticam1 -> 121539497 [TRAF3]/121544723 [TRAF3]; the complex of traf6 + 121535318 [RIPK1]/121581011 [RIPK1]
the complex of traf6 + 121535318 [RIPK1]/121581011 [RIPK1] -> 121539145 [MAP3K7] group
121539497 [TRAF3]/121544723 [TRAF3] -> the complex of tbk1 + 121574828 [IKBKE]/121578296 [IKBKE]
the complex of tbk1 + 121574828 [IKBKE]/121578296 [IKBKE] -> 121532193 [IRF7]/121577211 [IRF7]; irf3 (phosphorylation)
121532193 [IRF7]/121577211 [IRF7] => 121550238 [IFNA] group
irf3 => 121541113 [CXCL10]; 121530758 [CXCL11] group (121530758 [CXCL11], 121530759 [CXCL11], 121530760 [CXCL11], 121530762 [CXCL11], 121587304 [CXCL11], 123493105 [CXCL11])
tlr7/tlr9 --- myd88
myd88 -> irak1
121531748 [IRAK4] --- traf6
121531748 [IRAK4] -> irak1 (phosphorylation)
irak1 -> 121532193 [IRF7]/121577211 [IRF7] (phosphorylation)
traf6 -> 121532193 [IRF7]/121577211 [IRF7] (phosphorylation)
121542592 [IKBKA]/121547254 [IKBKA]/121568297 [IKBKA] phosphorylates 121532193 [IRF7]/121577211 [IRF7]
jak1 group (jak1, 121534951 [JAK1], 121540448 [JAK1], 121580669 [JAK1]) -> the complex of 121549864 [IRF9]/121569227 [IRF9]/121570728 [IRF9] + stat2 + stat1b group (stat1b, 121536664 [STAT1], 121562465 [STAT1], 121562466 [STAT1], 121562503 [STAT1], 121568070 [STAT1], 123481194 [STAT1], 123485102 [STAT1])
the complex of 121549864 [IRF9]/121569227 [IRF9]/121570728 [IRF9] + stat2 + stat1b group => 121541113 [CXCL10]; 121530758 [CXCL11] group
121550849 [TYK2]/121569071 [TYK2] -> the complex of 121549864 [IRF9]/121569227 [IRF9]/121570728 [IRF9] + stat2 + stat1b group

Genes
121533376: phosphatidylinositol 4,5-bisphosphate 3-kinase catalytic subunit alpha isoform isoform X1 [K00922; EC 2.7.1.153]
121534970: phosphatidylinositol 4,5-bisphosphate 3-kinase catalytic subunit alpha isoform-like [K00922; EC 2.7.1.153]
pik3cd (121538393): phosphatidylinositol 4,5-bisphosphate 3-kinase catalytic subunit delta isoform isoform X1 [K00922; EC 2.7.1.153]
zgc:158659 (121557873): phosphatidylinositol 4,5-bisphosphate 3-kinase catalytic subunit alpha isoform [K00922; EC 2.7.1.153]
121566901: phosphatidylinositol 4,5-bisphosphate 3-kinase catalytic subunit beta isoform [K00922; EC 2.7.1.153]
121567694: phosphatidylinositol 4,5-bisphosphate 3-kinase catalytic subunit beta isoform-like isoform X1 [K00922; EC 2.7.1.153]
121580697: phosphatidylinositol 4,5-bisphosphate 3-kinase catalytic subunit alpha isoform [K00922; EC 2.7.1.153]
121543125: cathepsin K [K01371; EC 3.4.22.38]
121557680: FAS-associated death domain protein-like [K02373]
121573323: FAS-associated death domain protein-like [K02373]
121532452: nuclear factor NF-kappa-B p105 subunit [K02580]
121543405: nuclear factor NF-kappa-B p105 subunit [K02580]
121533661: phosphatidylinositol 3-kinase regulatory subunit gamma-like [K02649]
121534059: phosphatidylinositol 3-kinase regulatory subunit gamma isoform X1 [K02649]
121535055: phosphatidylinositol 3-kinase regulatory subunit gamma [K02649]
121535583: phosphatidylinositol 3-kinase regulatory subunit gamma-like [K02649]
121540427: phosphatidylinositol 3-kinase regulatory subunit gamma isoform X1 [K02649]
121541581: phosphatidylinositol 3-kinase regulatory subunit alpha isoform X1 [K02649]
121576870: phosphatidylinositol 3-kinase regulatory subunit gamma-like [K02649]
121580765: phosphatidylinositol 3-kinase regulatory subunit gamma-like [K02649]
121581087: phosphatidylinositol 3-kinase regulatory subunit gamma [K02649]
121582619: phosphatidylinositol 3-kinase regulatory subunit alpha-like isoform X1 [K02649]
121584610: phosphatidylinositol 3-kinase regulatory subunit alpha [K02649]
121535318: receptor-interacting serine/threonine-protein kinase 1 [K02861; EC 2.7.11.1]
121581011: receptor-interacting serine/threonine-protein kinase 1 isoform X1 [K02861; EC 2.7.11.1]
tnfb (121566279): tumor necrosis factor b (TNF superfamily, member 2) [K03156]
121573010: tumor necrosis factor superfamily, member 2 [K03156]
121585680: tumor necrosis factor superfamily, member 2 [K03156]
121585681: tumor necrosis factor superfamily, member 2 [K03156]
121539497: TNF receptor-associated factor 3-like [K03174]
121544723: TNF receptor-associated factor 3-like isoform X1 [K03174]
traf6 (121546400): TNF receptor-associated factor 6 [K03175; EC 2.3.2.27]
121533527: dual specificity mitogen-activated protein kinase kinase 2 [K04369; EC 2.7.12.2]
map2k2b (121535511): dual specificity mitogen-activated protein kinase kinase 2b [K04369; EC 2.7.12.2]
map2k2a (121540361): dual specificity mitogen-activated protein kinase kinase 2a [K04369; EC 2.7.12.2]
121581348: dual specificity mitogen-activated protein kinase kinase 2 [K04369; EC 2.7.12.2]
mapk1 (121530742): mitogen-activated protein kinase 1 [K04371; EC 2.7.11.24]
121550334: mitogen-activated protein kinase 1 [K04371; EC 2.7.11.24]
121584339: mitogen-activated protein kinase 1 [K04371; EC 2.7.11.24]
123491220: mitogen-activated protein kinase 1-like [K04371; EC 2.7.11.24]
121538805: proto-oncogene c-Fos-like isoform X1 [K04379]
fosaa (121544365): proto-oncogene c-Fos [K04379]
121552600: proto-oncogene c-Fos [K04379]
121556166: proto-oncogene c-Fos [K04379]
121556172: proto-oncogene c-Fos-like [K04379]
121547551: ras-related C3 botulinum toxin substrate 1 [K04392]
121551381: ras-related C3 botulinum toxin substrate 1-like isoform X1 [K04392]
121557115: ras-related C3 botulinum toxin substrate 1-like isoform X1 [K04392]
121577599: ras-related C3 botulinum toxin substrate 1 [K04392]
121535655: caspase-8 [K04398; EC 3.4.22.61]
casp10 (121536756): caspase-8 [K04398; EC 3.4.22.61]
121554909: LOW QUALITY PROTEIN: caspase-8 [K04398; EC 3.4.22.61]
121581147: caspase-8 [K04398; EC 3.4.22.61]
tab1 (121555890): TGF-beta-activated kinase 1 and MAP3K7-binding protein 1 [K04403]
121548996: TGF-beta-activated kinase 1 and MAP3K7-binding protein 2 isoform X1 [K04404]
121552425: TGF-beta-activated kinase 1 and MAP3K7-binding protein 2-like isoform X1 [K04404]
121549952: mitogen-activated protein kinase kinase kinase 8 [K04415; EC 2.7.11.25]
121569803: mitogen-activated protein kinase kinase kinase 8 [K04415; EC 2.7.11.25]
121539145: mitogen-activated protein kinase kinase kinase 7-like [K04427; EC 2.7.11.25]
121545052: mitogen-activated protein kinase kinase kinase 7 [K04427; EC 2.7.11.25]
121549021: mitogen-activated protein kinase kinase kinase 7 isoform X1 [K04427; EC 2.7.11.25]
121552876: mitogen-activated protein kinase kinase kinase 7-like isoform X1 [K04427; EC 2.7.11.25]
map2k4b (121547425): dual specificity mitogen-activated protein kinase kinase 4b isoform X1 [K04430; EC 2.7.12.2]
121556829: dual specificity mitogen-activated protein kinase kinase 4 isoform X1 [K04430; EC 2.7.12.2]
121560426: dual specificity mitogen-activated protein kinase kinase 4 isoform X1 [K04430; EC 2.7.12.2]
121582237: dual specificity mitogen-activated protein kinase kinase 4-like isoform X1 [K04430; EC 2.7.12.2]
121532559: dual specificity mitogen-activated protein kinase kinase 7 isoform X1 [K04431; EC 2.7.12.2]
123481420: dual specificity mitogen-activated protein kinase kinase 7-like isoform X1 [K04431; EC 2.7.12.2]
121547737: dual specificity mitogen-activated protein kinase kinase 6 [K04433; EC 2.7.12.2]
121551598: dual specificity mitogen-activated protein kinase kinase 6-like [K04433; EC 2.7.12.2]
121575920: dual specificity mitogen-activated protein kinase kinase 6 [K04433; EC 2.7.12.2]
123482637: dual specificity mitogen-activated protein kinase kinase 6 [K04433; EC 2.7.12.2]
123483342: dual specificity mitogen-activated protein kinase kinase 6-like [K04433; EC 2.7.12.2]
121539343: mitogen-activated protein kinase 8 isoform X1 [K04440; EC 2.7.11.24]
121541973: mitogen-activated protein kinase 9 [K04440; EC 2.7.11.24]
121544682: mitogen-activated protein kinase 9-like isoform X1 [K04440; EC 2.7.11.24]
121547071: mitogen-activated protein kinase 8 isoform X1 [K04440; EC 2.7.11.24]
121553311: mitogen-activated protein kinase 8 isoform X1 [K04440; EC 2.7.11.24]
121568416: mitogen-activated protein kinase 8 isoform X1 [K04440; EC 2.7.11.24]
mapk10 (121573400): mitogen-activated protein kinase 10 isoform X1 [K04440; EC 2.7.11.24]
121582737: mitogen-activated protein kinase 10 isoform X1 [K04440; EC 2.7.11.24]
121531434: mitogen-activated protein kinase 12-like [K04441; EC 2.7.11.24]
121537818: mitogen-activated protein kinase 14A-like isoform X1 [K04441; EC 2.7.11.24]
121537833: mitogen-activated protein kinase 14A isoform X1 [K04441; EC 2.7.11.24]
121538239: mitogen-activated protein kinase 13 isoform X1 [K04441; EC 2.7.11.24]
121543539: mitogen-activated protein kinase 12-like isoform X1 [K04441; EC 2.7.11.24]
121543540: mitogen-activated protein kinase 11-like [K04441; EC 2.7.11.24]
mapk14a (121545911): mitogen-activated protein kinase 14A isoform X1 [K04441; EC 2.7.11.24]
121545919: mitogen-activated protein kinase 12-like isoform X1 [K04441; EC 2.7.11.24]
121545988: mitogen-activated protein kinase 13-like [K04441; EC 2.7.11.24]
121548693: mitogen-activated protein kinase 11 isoform X1 [K04441; EC 2.7.11.24]
121548705: mitogen-activated protein kinase 12 isoform X1 [K04441; EC 2.7.11.24]
121574773: mitogen-activated protein kinase 14A [K04441; EC 2.7.11.24]
mapk12a (121576985): mitogen-activated protein kinase 12 [K04441; EC 2.7.11.24]
121578329: mitogen-activated protein kinase 14A [K04441; EC 2.7.11.24]
121533346: transcription factor AP-1-like [K04448]
121535574: transcription factor AP-1-like [K04448]
121539880: transcription factor AP-1-like [K04448]
121573366: transcription factor AP-1-like [K04448]
121581081: transcription factor AP-1 [K04448]
121583151: transcription factor AP-1-like [K04448]
121533168: RAC-gamma serine/threonine-protein kinase [K04456; EC 2.7.11.1]
akt1 (121539230): RAC-alpha serine/threonine-protein kinase [K04456; EC 2.7.11.1]
121541975: RAC-beta serine/threonine-protein kinase [K04456; EC 2.7.11.1]
121544961: RAC-alpha serine/threonine-protein kinase isoform X1 [K04456; EC 2.7.11.1]
akt3a (121547648): RAC-gamma serine/threonine-protein kinase [K04456; EC 2.7.11.1]
121548848: RAC-alpha serine/threonine-protein kinase-like isoform X1 [K04456; EC 2.7.11.1]
121552196: RAC-alpha serine/threonine-protein kinase isoform X1 [K04456; EC 2.7.11.1]
akt2 (121566954): RAC-beta serine/threonine-protein kinase [K04456; EC 2.7.11.1]
121567780: RAC-beta serine/threonine-protein kinase [K04456; EC 2.7.11.1]
121579671: RAC-beta serine/threonine-protein kinase [K04456; EC 2.7.11.1]
akt3b (123481415): RAC-gamma serine/threonine-protein kinase [K04456; EC 2.7.11.1]
121542592: inhibitor of nuclear factor kappa-B kinase subunit alpha-like isoform X1 [K04467; EC 2.7.11.10]
121547254: inhibitor of nuclear factor kappa-B kinase subunit alpha [K04467; EC 2.7.11.10]
121568297: inhibitor of nuclear factor kappa-B kinase subunit alpha isoform X1 [K04467; EC 2.7.11.10]
121585177: interleukin 1 beta [K04519]
121587276: interleukin 1 beta [K04519]
121549864: interferon regulatory factor 8-like isoform X1 [K04693]
121569227: interferon regulatory factor 9 isoform X1 [K04693]
121570728: interferon regulatory factor 9 isoform X1 [K04693]
myd88 (121569950): myeloid differentiation primary response protein MyD88 [K04729]
irak1 (121546177): interleukin-1 receptor-associated kinase 1 isoform X1 [K04730; EC 2.7.11.1]
121531748: interleukin-1 receptor-associated kinase 4 [K04733; EC 2.7.11.1]
121539482: NF-kappa-B inhibitor alpha-like [K04734]
121544745: NF-kappa-B inhibitor alpha-like [K04734]
121552951: NF-kappa-B inhibitor alpha [K04734]
121567159: NF-kappa-B inhibitor alpha [K04734]
121554756: transcription factor p65 [K04735]
121571123: transcription factor p65 [K04735]
121543507: toll-like receptor 1 [K05398]
121545463: lipopolysaccharide-binding protein [K05399]
tlr3 (121558802): toll-like receptor 3 [K05401]
tlr7 (121536465): toll-like receptor 7 [K05404]
tlr9 (121546798): toll-like receptor 7 [K05404]
il6 (121573028): interleukin-6 [K05405]
121585646: interleukin 6 [K05405]
121568492: interleukin 12A [K05406]
121581688: interleukin 12A [K05406]
121583063: C-C motif chemokine 3 [K05408]
tbk1 (121563465): serine/threonine-protein kinase TBK1 isoform X1 [K05410; EC 2.7.11.10]
irf3 (121572029): interferon regulatory factor 3 [K05411]
121550238: interferon alpha [K05414]
121550643: interferon alpha [K05414]
121550649: interferon alpha [K05414]
121550868: interferon alpha [K05414]
121561855: interferon alpha [K05414]
121564507: interferon alpha [K05414]
121564802: interferon alpha [K05414]
121564805: interferon alpha [K05414]
121569702: interferon alpha [K05414]
121569703: interferon alpha [K05414]
121570246: interferon alpha [K05414]
121570247: interferon alpha [K05414]
121570564: interferon alpha [K05414]
121570566: interferon alpha [K05414]
121570567: interferon alpha [K05414]
121570568: interferon alpha [K05414]
121570573: interferon alpha [K05414]
121570574: interferon alpha [K05414]
121570575: interferon alpha [K05414]
121570576: interferon alpha [K05414]
121570579: interferon alpha [K05414]
123482511: interferon alpha [K05414]
121538036: interleukin 12B [K05425]
121574057: interleukin 12B [K05425]
121580153: interleukin 12B [K05425]
il12b2 (121584077): interleukin-12 subunit beta [K05425]
121586084: interleukin 12B [K05425]
ticam1 (121540557): TIR domain-containing adapter molecule 1 [K05842]
121573284: inhibitor of nuclear factor kappa-B kinase subunit beta [K07209; EC 2.7.11.10]
121537221: NF-kappa-B essential modulator isoform X1 [K07210]
121555481: NF-kappa-B essential modulator [K07210]
121574828: inhibitor of nuclear factor kappa-B kinase subunit epsilon isoform X1 [K07211; EC 2.7.11.10]
121578296: inhibitor of nuclear factor kappa-B kinase subunit epsilon-like [K07211; EC 2.7.11.10]
121543721: interferon regulatory factor 6 [K09446]
121546289: interferon regulatory factor 6-like isoform X1 [K09446]
121532193: interferon regulatory factor 3-like [K09447]
121577211: interferon regulatory factor 7 [K09447]
121550670: interleukin 8 [K10030]
121561428: interleukin 8 [K10030]
121568225: interleukin 8 [K10030]
121570517: interleukin 8 [K10030]
121543120: toll-like receptor 2 type-2 [K10159]
121571065: LOW QUALITY PROTEIN: toll-like receptor 2 [K10159]
jak1 (121533812): tyrosine-protein kinase JAK1 [K11217; EC 2.7.10.2]
121534951: tyrosine-protein kinase JAK1-like [K11217; EC 2.7.10.2]
121540448: tyrosine-protein kinase JAK1 [K11217; EC 2.7.10.2]
121580669: LOW QUALITY PROTEIN: tyrosine-protein kinase JAK1 [K11217; EC 2.7.10.2]
121550849: non-receptor tyrosine-protein kinase TYK2-like [K11219; EC 2.7.10.2]
121569071: non-receptor tyrosine-protein kinase TYK2-like [K11219; EC 2.7.10.2]
121536664: signal transducer and activator of transcription 1-alpha/beta isoform X1 [K11220]
stat1b (121551541): signal transducer and activator of transcription 1b isoform X1 [K11220]
121562465: signal transducer and activator of transcription 1-alpha/beta-like [K11220]
121562466: signal transducer and activator of transcription 1-alpha/beta-like isoform X1 [K11220]
121562503: signal transducer and activator of transcription 1-alpha/beta-like [K11220]
121568070: signal transducer and activator of transcription 1-alpha/beta isoform X1 [K11220]
123481194: signal transducer and activator of transcription 1-alpha/beta-like [K11220]
123485102: signal transducer and activator of transcription 1-alpha/beta-like isoform X1 [K11220]
stat2 (121575263): signal transducer and activator of transcription 2 isoform X1 [K11221]
121541113: C-X-C motif chemokine 10 [K12671]
121530758: C-X-C motif chemokine 11 [K12672]
121530759: C-X-C motif chemokine 11 [K12672]
121530760: C-X-C motif chemokine 11 [K12672]
121530762: C-X-C motif chemokine 11 [K12672]
121587304: C-X-C motif chemokine 11 [K12672]
123493105: C-X-C motif chemokine 11 [K12672]
